MapMan bin: Multi-process regulation > RAM (Regulation of Ace2 and Morphogenesis) signalling > protein kinase component (SIK1)
Species: Eragrostis curvula
Database: MapMan bin assignment (PLAZA 5.0)
Identifier: 27.12.3
Parent bin: Multi-process regulation > RAM (Regulation of Ace2 and Morphogenesis) signalling

Genes assigned to this bin (2):
- EJB05_04436
- EJB05_56872
